Organism: Beggiatoa leptomitoformis. Proteins placed by automatic annotation (unreviewed entries).

Sub-pathway: protein N(6)-(lipoyl)lysine from octanoyl-[acyl-carrier-protein]
Step 1 of 2: lipoyl(octanoyl) transferase (EC 2.3.1.181). Genes: lipB (BLE401_02475, A0A2N9YB54)
  octanoyl-[ACP] + L-lysyl-[protein] = N(6)-octanoyl-L-lysyl-[protein] + holo-[ACP] + H(+) [RHEA:17665]
Step 2 of 2: lipoyl synthase (EC 2.8.1.8). Genes: lipA (BLE401_17020, A0A2N9YID5)
  [[Fe-S] cluster scaffold protein carrying a second [4Fe-4S](2+) cluster] + N(6)-octanoyl-L-lysyl-[protein] + 2 oxidized [2Fe-2S]-[ferredoxin] + 2 S-adenosyl-L-methionine + 4 H(+) = [[Fe-S] cluster scaffold protein] + N(6)-[(R)-dihydrolipoyl]-L-lysyl-[protein] + 4 Fe(3+) + 2 hydrogen sulfide + 2 5'-deoxyadenosine + 2 L-methionine + 2 reduced [2Fe-2S]-[ferredoxin] [RHEA:16585]

Pathway: protein lipoylation via endogenous pathway (protein modification) in Beggiatoa leptomitoformis.
